L-lysine biosynthesis via DAP pathway in Bradyrhizobium centrolobii

Class: Amino-acid biosynthesis. Proteins placed by automatic annotation (unreviewed entries).

Sub-pathway: (S)-tetrahydrodipicolinate from L-aspartate
Step 1 of 4: aspartate kinase (EC 2.7.2.4). Genes: AYJ54_08575 (A0A176YUQ9), AYJ54_39975 (A0A176Z6X7)
  L-aspartate + ATP = 4-phospho-L-aspartate + ADP [RHEA:23776]
Step 2 of 4: aspartate-semialdehyde dehydrogenase (EC 1.2.1.11). Genes: asd (AYJ54_30180, A0A176Y9G5), asd (AYJ54_34315, A0A176Y9V9)
  L-aspartate 4-semialdehyde + phosphate + NADP(+) = 4-phospho-L-aspartate + NADPH + H(+) [RHEA:24284]
Step 3 of 4: 4-hydroxy-tetrahydrodipicolinate synthase (EC 4.3.3.7). Genes: dapA (AYJ54_35940, A0A176Y8Z8), dapA (AYJ54_33540, A0A176Y9Z1), dapA (AYJ54_17250, A0A176YMU6), dapA (AYJ54_44615, A0A176Z2L6)
  L-aspartate 4-semialdehyde + pyruvate = (2S,4S)-4-hydroxy-2,3,4,5-tetrahydrodipicolinate + H2O + H(+) [RHEA:34171]
Step 4 of 4: 4-hydroxy-tetrahydrodipicolinate reductase (EC 1.17.1.8). Genes: dapB (AYJ54_30915, A0A176YB74)
  (S)-2,3,4,5-tetrahydrodipicolinate + NADP(+) + H2O = (2S,4S)-4-hydroxy-2,3,4,5-tetrahydrodipicolinate + NADPH + H(+) [RHEA:35331]
  (S)-2,3,4,5-tetrahydrodipicolinate + NAD(+) + H2O = (2S,4S)-4-hydroxy-2,3,4,5-tetrahydrodipicolinate + NADH + H(+) [RHEA:35323]

Sub-pathway: LL-2,6-diaminopimelate from (S)-tetrahydrodipicolinate (succinylase route)
Step 1 of 3: 2,3,4,5-tetrahydropyridine-2,6-dicarboxylate N-succinyltransferase (EC 2.3.1.117). Genes: dapD (AYJ54_46160, A0A176YXX3)
  (S)-2,3,4,5-tetrahydrodipicolinate + succinyl-CoA + H2O = (S)-2-succinylamino-6-oxoheptanedioate + CoA [RHEA:17325]
Step 3 of 3: succinyl-diaminopimelate desuccinylase (EC 3.5.1.18). Genes: dapE (AYJ54_46170, A0A176YXX8)
  N-succinyl-(2S,6S)-2,6-diaminopimelate + H2O = (2S,6S)-2,6-diaminopimelate + succinate [RHEA:22608]

Sub-pathway: DL-2,6-diaminopimelate from LL-2,6-diaminopimelate
Step 1 of 1: diaminopimelate epimerase (EC 5.1.1.7). Genes: dapF (AYJ54_30295, A0A176Y915)
  (2S,6S)-2,6-diaminopimelate = meso-2,6-diaminopimelate [RHEA:15393]

Sub-pathway: L-lysine from DL-2,6-diaminopimelate
Step 1 of 1: diaminopimelate decarboxylase (EC 4.1.1.20). Genes: lysA (AYJ54_28470, A0A176YCM6)
  meso-2,6-diaminopimelate + H(+) = L-lysine + CO2 [RHEA:15101]
